Organism: Iodidimonas nitroreducens. Proteins placed by automatic annotation (unreviewed entries).

Sub-pathway: L-homocysteine from S-adenosyl-L-homocysteine
Step 1 of 1: adenosylhomocysteinase (EC 3.13.2.1). Genes: ahcY (JCM17846_04270, A0A5A7N4U7)
  S-adenosyl-L-homocysteine + H2O = L-homocysteine + adenosine [RHEA:21708]

Pathway: L-homocysteine biosynthesis (amino-acid biosynthesis) in Iodidimonas nitroreducens.
